Energy Metabolism in Comamonas composti DSM 21721
Subsystem of EMBL GEMs Comamonas composti DSM 21721, a genome-scale metabolic model of Comamonas composti DSM 21721. It holds 3 reactions and 2 genes.
The model file names no subsystems; reactions are grouped by the subsystem or pathway that their identifiers have in BiGG, VMH, KEGG or MetaCyc, so a group may be only a fragment of its pathway.

1. NADH dehydrogenase
   3 H+ [cytosol] + NADH [cytosol] + Ubiquinone [cytosol] => NAD+ [cytosol] + 2 H+ [extracellular space] + Ubiquinol [cytosol]
   Genes: WP_027014546.1

2. Cytochrome b Cytochrome c electron transfer
   Ferrocytochrome c C42H53FeN8O6S2 + Ferricytochrome c <=> Ferricytochrome b + Ferrocytochrome C  (cytosol)
   Genes: WP_034386941.1

3. Cytochrome b Menaquinone oxidoreductase
   Menaquinol 8 [cytosol] + 2 Ferricytochrome b [cytosol] => Menaquinone 8 [cytosol] + 2 H+ [periplasm] + 2 Ferrocytochrome c C42H53FeN8O6S2 [cytosol]